Organism: Myxococcus stipitatus DSM 14675. Proteins placed by automatic annotation (unreviewed entries).

Sub-pathway: pyridoxine 5'-phosphate from D-erythrose 4-phosphate
Step 3 of 5: phosphoserine transaminase (EC 2.6.1.52). Genes: serC (MYSTI_05439, L7UGL9)
  4-(phosphooxy)-L-threonine + 2-oxoglutarate = (R)-3-hydroxy-2-oxo-4-phosphooxybutanoate + L-glutamate [RHEA:16573]
  O-phospho-L-serine + 2-oxoglutarate = 3-phosphooxypyruvate + L-glutamate [RHEA:14329]
Step 5 of 5: pyridoxine 5'-phosphate synthase (EC 2.6.99.2). Genes: pdxJ (MYSTI_04859, L7UDK6)
  3-amino-2-oxopropyl phosphate + 1-deoxy-D-xylulose 5-phosphate = pyridoxine 5'-phosphate + phosphate + 2 H2O + H(+) [RHEA:15265]

Pathway: pyridoxine 5'-phosphate biosynthesis (cofactor biosynthesis) in Myxococcus stipitatus DSM 14675.
